# Inositol phosphate metabolism - Herbiconiux salviae
KEGG pathway hea00562
Organism: Herbiconiux salviae (Prokaryotes > Bacteria > Actinomycetota > Herbiconiux)
Projected from a reference pathway through KEGG orthologs, so not all of it need apply to this organism.
Class: Metabolism > Carbohydrate metabolism

[Reactions]
  1D-myo-Inositol 3-phosphate => myo-Inositol. 1D-myo-Inositol 3-phosphate + H2O <=> myo-Inositol + Orthophosphate (R01187, EC 3.1.3.25). Catalysed by myo-inositol-1(or 4)-monophosphatase: HL652_14935.
  1-Phosphatidyl-D-myo-inositol => Inositol 1-phosphate. 1-Phosphatidyl-D-myo-inositol + H2O <=> Inositol 1-phosphate + 1,2-Diacyl-sn-glycerol (R03332, EC 3.1.4.3). Catalysed by phospholipase C: HL652_15385.
  Inositol 1-phosphate => myo-Inositol. Inositol 1-phosphate + H2O <=> myo-Inositol + Orthophosphate (R01185, EC 3.1.3.25). Catalysed by myo-inositol-1(or 4)-monophosphatase: HL652_14935.
  myo-Inositol <=> 2,4,6/3,5-Pentahydroxycyclohexanone. myo-Inositol + NAD+ <=> 2,4,6/3,5-Pentahydroxycyclohexanone + NADH + H+ (R01183, EC 1.1.1.18). Catalysed by myo-inositol 2-dehydrogenase / D-chiro-inositol 1-dehydrogenase: HL652_16835, HL652_17575.
  2,4,6/3,5-Pentahydroxycyclohexanone <=> 3D-3,5/4-Trihydroxycyclohexane-1,2-dione. 2,4,6/3,5-Pentahydroxycyclohexanone <=> 3D-3,5/4-Trihydroxycyclohexane-1,2-dione + H2O (R02782, EC 4.2.1.44). Catalysed by inosose dehydratase: HL652_16830, HL652_17520, HL652_17565.
  3D-3,5/4-Trihydroxycyclohexane-1,2-dione => 5-Deoxy-D-glucuronate. 3D-3,5/4-Trihydroxycyclohexane-1,2-dione + H2O <=> 5-Deoxy-D-glucuronate (R08603, EC 3.7.1.22). Catalysed by 3D-(3,5/4)-trihydroxycyclohexane-1,2-dione acylhydrolase (decyclizing): iolD (HL652_17590).
  5-Deoxy-D-glucuronate <=> 2-Deoxy-5-keto-D-gluconic acid (R08503, EC 5.3.1.30). Catalysed by 5-deoxy-glucuronate isomerase: iolB (HL652_17585).
  3-Oxopropanoate => Acetyl-CoA. 3-Oxopropanoate + CoA + NAD+ <=> Acetyl-CoA + CO2 + NADH + H+ (R00705, EC 1.2.1.18, 1.2.1.27). Catalysed by malonate-semialdehyde dehydrogenase (acetylating) / methylmalonate-semialdehyde dehydrogenase: HL652_07385, HL652_10215.
  3-Oxopropanoate => Acetyl-CoA. 3-Oxopropanoate + CoA + NADP+ <=> Acetyl-CoA + CO2 + NADPH + H+ (R00706, EC 1.2.1.18). Catalysed by malonate-semialdehyde dehydrogenase (acetylating) / methylmalonate-semialdehyde dehydrogenase: HL652_07385, HL652_10215.
  Glycerone phosphate => D-Glyceraldehyde 3-phosphate. D-Glyceraldehyde 3-phosphate <=> Glycerone phosphate (R01015, EC 5.3.1.1). Catalysed by triosephosphate isomerase (TIM): HL652_07885.
  myo-Inositol 4-phosphate => myo-Inositol. myo-Inositol 4-phosphate + H2O <=> myo-Inositol + Orthophosphate (R01186, EC 3.1.3.25). Catalysed by myo-inositol-1(or 4)-monophosphatase: HL652_14935.
  D-Glucose 6-phosphate <=> 1D-myo-Inositol 3-phosphate (R07324, EC 5.5.1.4). Catalysed by myo-inositol-1-phosphate synthase: HL652_18780.
  1D-chiro-Inositol <=> 1-Keto-D-chiro-inositol. 1D-chiro-Inositol + NAD+ <=> 1-Keto-D-chiro-inositol + NADH + H+ (R09951, EC 1.1.1.369). Catalysed by myo-inositol 2-dehydrogenase / D-chiro-inositol 1-dehydrogenase: HL652_16835, HL652_17575.
